Organism: Chlamydomonas reinhardtii
Source: MapMan bin assignment (MapMan 3, JGI v5.5)

Others (55):
CHLRE_01g047550v5 CHLRE_02g077700v5 CHLRE_02g141506v5 CHLRE_02g144350v5 CHLRE_03g154150v5 CHLRE_03g165000v5 CHLRE_03g172150v5 CHLRE_03g172250v5 CHLRE_03g173400v5 CHLRE_03g174000v5 CHLRE_03g189250v5 CHLRE_03g191050v5 CHLRE_03g195700v5 CHLRE_06g251350v5 CHLRE_06g252450v5 CHLRE_06g262850v5 CHLRE_06g267900v5 CHLRE_06g278139v5 CHLRE_06g311900v5 CHLRE_07g326350v5 CHLRE_08g375200v5 CHLRE_08g384200v5 CHLRE_09g386900v5 CHLRE_09g388467v5 CHLRE_09g390319v5
CHLRE_09g390763v5 CHLRE_09g394450v5 CHLRE_09g396846v5 CHLRE_10g433100v5 CHLRE_10g459800v5 CHLRE_10g461400v5 CHLRE_11g467610v5 CHLRE_11g468377v5 CHLRE_11g479250v5 CHLRE_11g482900v5 CHLRE_12g486400v5 CHLRE_12g517400v5 CHLRE_12g537750v5 CHLRE_12g560150v5 CHLRE_13g562150v5 CHLRE_14g616600v5 CHLRE_15g641800v5 CHLRE_16g658450v5 CHLRE_16g663050v5 CHLRE_16g665650v5 CHLRE_16g675301v5 CHLRE_16g676200v5 CHLRE_16g678400v5 CHLRE_16g681238v5 CHLRE_16g691500v5
CHLRE_17g722350v5 CHLRE_17g727450v5 CHLRE_17g737050v5 CHLRE_17g747347v5 CHLRE_19g751347v5

Others;protein (9):
CHLRE_07g315350v5, CHLRE_10g459500v5, CHLRE_11g468300v5, CHLRE_16g680944v5, CHLRE_13g577800v5, CHLRE_03g204353v5, CHLRE_12g533050v5, CHLRE_07g340050v5, CHLRE_06g301050v5

Others;RNA (3):
CHLRE_06g304750v5 CHLRE_06g307350v5 CHLRE_07g328400v5

MapMan bin: signalling > G-proteins;minor CHO metabolism
Parent bin: signalling
Child terms with annotated genes: signalling > G-proteins;minor CHO metabolism > others (55); signalling > G-proteins;minor CHO metabolism > others;protein (9); signalling > G-proteins;minor CHO metabolism > others;RNA (3)
